Organism: Homo sapiens

Predicted complexes listed under this subunit:
- [this subunit], ZNF74 [hu.MAP3]
- [this subunit], DVL2, ZNF74 [hu.MAP3]
- [this subunit], DVL2 [hu.MAP, hu.MAP2]
- [this subunit], ZNF74, RNF187 [hu.MAP3]
- [this subunit], DVL2, NXF2, STOX2 [hu.MAP2]
- [this subunit], ZNF74, RNF187, IKZF4 [hu.MAP3]
- [this subunit], DVL2, NXN, CGB2, DVL3 [hu.MAP3]
- [this subunit], DVL2, FOXK1, FOXK2, NXN, DVL3, EPB41L4A [hu.MAP2]
- [this subunit], KLKB1, GLRA2, ZC2HC1C, ARSH, TSSK1B, GPHN [hu.MAP3]

Subunit: DVL1